Pathway: Nitrogen metabolism - Microbacterium betulae
KEGG pathway mbet00910
Organism: Microbacterium betulae (Prokaryotes > Bacteria > Actinomycetota > Microbacterium)
Projected from a reference pathway through KEGG orthologs, so not all of it need apply to this organism.
Class: Metabolism > Energy metabolism

[Reactions]
Ammonia => L-Glutamine. ATP + L-Glutamate + Ammonia <=> ADP + Orthophosphate + L-Glutamine (R00253, EC 6.3.1.2). Catalysed by glutamine synthetase: N8K70_07485, glnA (N8K70_07505).
L-Glutamate <=> Ammonia. L-Glutamate + NADP+ + H2O <=> 2-Oxoglutarate + Ammonia + NADPH + H+ (R00248, EC 1.4.1.13). Catalysed by glutamate synthase (NADPH) large chain: N8K70_03215, gltB (N8K70_08820); glutamate synthase (NADPH) small chain: N8K70_08815.
L-Glutamine => L-Glutamate. 2 L-Glutamate + NADP+ <=> L-Glutamine + 2-Oxoglutarate + NADPH + H+ (R00114, EC 1.4.1.13). Catalysed by glutamate synthase (NADPH) large chain: N8K70_03215, gltB; glutamate synthase (NADPH) small chain: N8K70_08815.
CO2 => HCO3-. HCO3- + H+ <=> CO2 + H2O (R10092, EC 4.2.1.1). Catalysed by carbonic anhydrase: N8K70_05030, N8K70_06865.
